Organism: Triticum aestivum
Source: MapMan bin assignment (PLAZA 5.0)

Genes assigned to this bin (3):
- LOC123071913 (snRNA-activating protein complex subunit)
- LOC123080229 (snRNA-activating protein complex subunit)
- LOC123063017 (snRNA-activating protein complex subunit)

MapMan bin: RNA biosynthesis > RNA polymerase II-dependent transcription > transcription initiation > SNAP snRNA transcription factor complex > component SNAPC3/SRD2
Identifier: 15.3.3.7.2
Parent bin: RNA biosynthesis > RNA polymerase II-dependent transcription > transcription initiation > SNAP snRNA transcription factor complex
